# Mycolic acid biosynthesis - Pelodictyon luteolum
KEGG pathway plt00074
Organism: Pelodictyon luteolum (Prokaryotes > Bacteria > Chlorobiota > Pelodictyon)
Derived from the reference map by orthology, which does not show that the pathway is active here.
Class: Metabolism > Lipid metabolism

Mycolic acids are alpha-alkyl, beta-hydroxy long-chain fatty acids, which are essential components of the cell walls of mycobacteria and related bacteria such as Nocardia and Rhodococcus. The structures of mycolic acids are composed of a meromycolic chain and an alpha-branch. Functional groups and carbon chain lengths vary depending on the genus, species and strain levels of bacteria. Corynebacteria also synthesize mycolic acids, called corynomycolic acids, which are shorter and less modified than mycobacterial mycolic acids. In mycobacteria, the biosynthetic pathway starts with de novo synthesis and elongation of fatty acids by FAS I and FAS II, respectively. FAS II products undergo further elongation, desaturation and modification to produce meromycolic acids, while carboxylation of very-long-chain acyl-CoA further elongated by FAS I yields carboxyacyl-CoA (alpha-branch). Mycolic beta-ketoester formed by condensation of the activated meromycolic chain and the carboxylated acyl chain, upon reduction, leads to the mature mycolate, TMM (trehalose monomycolate). Mycolyltransferase (Ag85) then catalyzes the transfer of a mycolate from TMM to the cell wall arabinogalactan and to other TMMs to form mAGP and TDM (trehalose dimycolate), respectively.

## Reactions
  Malonyl-CoA + Acyl-carrier protein => Malonyl-[acyl-carrier protein]. Malonyl-CoA + Acyl-carrier protein <=> CoA + Malonyl-[acyl-carrier protein] (R01626, EC 2.3.1.39). Catalysed by [acyl-carrier-protein] S-malonyltransferase: Plut_0132.
  Apo-[acyl-carrier protein] => Acyl-carrier protein. CoA + Apo-[acyl-carrier protein] <=> Adenosine 3',5'-bisphosphate + Acyl-carrier protein (R01625, EC 2.7.8.7). Catalysed by holo-[acyl-carrier protein] synthase: Plut_0271.

## Other genes on the map
  Plut_0130: Acyl carrier protein (ACP) [K02078]
